Organism: Streptomyces griseoloalbus. Proteins placed by automatic annotation (unreviewed entries).

Member: trehalose-phosphatase (EC 3.1.3.12). Genes: FHS32_003987 (A0A7W8BPU0)
  alpha,alpha-trehalose 6-phosphate + H2O = alpha,alpha-trehalose + phosphate [RHEA:23420]
Other members. Genes: FHS32_001365 (A0A7W8BMJ4)

Pathway: trehalose biosynthesis (glycan biosynthesis) in Streptomyces griseoloalbus.
